Pyrimidine metabolism in Cynoglossus semilaevis
Subsystem of 244447 (GEMsforTrophicLevels), a genome-scale metabolic model of Cynoglossus semilaevis. It holds 77 reactions and 76 genes.

1. HMR_4030, EC 2.7.4.6
   ADP + CTP ⇌ ATP + CDP  (mitochondria)
   Genes: LOC103382188 or nme7 or LOC103399693 or LOC103393462 or nme5 or nme4 or nme6 or LOC103391171 or nme3
   Evidence: PMID 132087

2. HMR_4670, EC 2.7.4.6
   ADP + dCTP ⇌ ATP + dCDP  (cytosol)
   Genes: LOC103382188 or nme7 or LOC103399693 or LOC103393462 or nme5 or nme4 or nme6 or LOC103391171 or nme3
   Evidence: PMID 11768308, 2546816, 2832402

3. HMR_4675, EC 2.7.4.6
   ATP + dUDP → ADP + dUTP  (mitochondria)
   Genes: LOC103382188 or nme7 or LOC103399693 or LOC103393462 or nme5 or nme4 or nme6 or LOC103391171 or nme3
   Evidence: PMID 132087

4. HMR_4643, EC 3.6.1.23, 3.6.1.19
   dUTP + H2O → dUMP + H+ + PPi  (mitochondria)
   Genes: itpa or dut
   Evidence: PMID 8631816

5. HMR_6621, EC 1.17.4.1
   dUTP + H2O + oxidized thioredoxin ⇌ thioredoxin + UTP  (mitochondria)
   Genes: ((LOC103378457 or LOC103395426) and txn2 and rrm2b) or ((LOC103378457 or LOC103395426) and rrm2b)
   Evidence: PMID 6997299, 8483833

6. Ribonucleoside-Diphosphate Reductase, EC 1.17.4.1
   thioredoxin + UTP ⇌ dUTP + H2O + oxidized thioredoxin  (mitochondria)
   Evidence: PMID 6997299, 8483833

7. HMR_6615, EC 2.7.4.6
   dADP + dTTP ⇌ dATP + dTDP  (mitochondria)
   Genes: LOC103382188 or nme7 or LOC103399693 or LOC103393462 or nme5 or nme4 or nme6 or LOC103391171 or nme3
   Evidence: PMID 3026468

8. HMR_6612, EC 2.7.4.9
   dADP + dTDP ⇌ dATP + dTMP  (mitochondria)
   Genes: dtymk
   Evidence: PMID 8024690

9. HMR_4484, EC 3.1.3.5, 3.1.3.35
   dTMP + H2O → Pi + thymidine  (mitochondria)
   Genes: LOC103391501 or nt5c1bb or nt5e or nt5c3a or nt5c1aa or LOC103393110 or nt5m
   Evidence: PMID 14235544, 15262124, 15990964

10. DTMP Kinase in Mitochondria, EC 2.7.4.12, 2.7.4.13, 2.7.4.9
   ATP + dTMP → ADP + dTDP  (mitochondria)
   Genes: dtymk
   Evidence: PMID 17403938

11. HMR_6616, EC 2.7.4.6
   dADP + dTTP ⇌ dATP + dTDP  (nucleus)
   Genes: LOC103382188 or nme7 or LOC103399693 or LOC103393462 or nme5 or nme4 or nme6 or LOC103391171 or nme3
   Evidence: PMID 3026468

12. HMR_6613, EC 2.7.4.9
   dADP + dTDP ⇌ dATP + dTMP  (nucleus)
   Genes: dtymk
   Evidence: PMID 8024690

13. HMR_3793, EC 2.6.1.40
   2-methyl-3-oxopropanoate + alanine ⇌ D-3-amino-isobutanoate + pyruvate  (mitochondria)
   Genes: agxt2
   Evidence: PMID 5773299

14. HMR_3931, EC 1.8.1.9
   H+ + NADPH + oxidized thioredoxin → NADP+ + thioredoxin  (cytosol)
   Genes: txnrd3 or txnrd2.2
   Evidence: PMID 10462449, 11060283, 15110392

15. HMR_4034, EC 6.3.5.5
   2 ATP + glutamine + H2O + HCO3- → 2 ADP + carbamoyl-phosphate + glutamate + 2 H+ + Pi  (cytosol)
   Genes: cad
   Evidence: PMID 2472341, 29209, 8089153

16. HMR_4050, EC 2.1.3.2
   H+ + N-carbamoyl-L-aspartate + Pi ⇌ aspartate + carbamoyl-phosphate  (cytosol)
   Genes: cad
   Evidence: PMID 13319326, 29209

17. HMR_4036, EC 4.1.1.23
   H+ + orotidine-5-phosphate → CO2 + UMP  (cytosol)
   Genes: umps
   Evidence: PMID 856170, 8631878, 9042911

18. HMR_3970, EC 3.1.3.5
   H2O + UMP → Pi + uridine  (cytosol)
   Genes: LOC103391501 or nt5c1bb or nt5e or nt5c3a or nt5c1aa or LOC103393110 or nt5m

19. HMR_3969, EC 2.7.1.48
   ITP + uridine → H+ + IDP + UMP  (cytosol)
   Genes: uck2b or uck1

20. HMR_4579, EC 2.4.2.3
   Pi + uridine ⇌ ribose-1-phosphate + uracil  (cytosol)
   Genes: upp1 or upp2
   Evidence: PMID 8339277

21. HMR_4343, EC 2.4.2.9
   PRPP + uracil → PPi + UMP  (cytosol)
   Genes: uprt

22. HMR_4345, EC 1.3.1.2
   5,6-Dihydrouracil + NADP+ ⇌ H+ + NADPH + uracil  (cytosol)
   Genes: dpydb
   Evidence: PMID 15450176, 8429016

23. HMR_7744, EC 4.2.1.70
   H2O + pseudouridine-5-phosphate ⇌ ribose-5-phosphate + uracil  (cytosol)
   Genes: ENSCSEG00000006462

24. HMR_5299, EC 2.7.1.48
   ATP + uridine → ADP + H+ + UMP  (cytosol)
   Genes: uck2b or uck1 or uckl1b or uckl1a
   Evidence: PMID 11306702, 9923963

25. HMR_5352, EC 2.7.1.48
   dUTP + uridine → dUDP + H+ + UMP  (cytosol)
   Genes: uck2b or uck1 or uckl1b or uckl1a
   Evidence: PMID 11306702, 11494055, 64250, 9923963

26. HMR_4673, EC 2.7.4.6
   ADP + dUTP ⇌ ATP + dUDP  (cytosol)
   Genes: LOC103382188 or nme7 or LOC103399693 or LOC103393462 or nme5 or nme4 or nme6 or LOC103391171 or nme3
   Evidence: PMID 132087

27. HMR_4059, EC 3.6.1.5, 3.6.1.6
   H2O + UDP → H+ + Pi + UMP  (endoplasmic reticulum)
   Genes: entpd5a or entpd2b or LOC103381017 or entpd6 or entpd1 or cant1a or entpd3 or ENSCSEG00000013359 or entpd4
   Evidence: PMID 10858452

28. HMR_4060, EC 3.6.1.5, 3.6.1.6
   H2O + UDP → H+ + Pi + UMP  (extracellular)
   Genes: entpd5a or entpd2b or LOC103381017 or entpd6 or entpd1 or cant1a or entpd3 or ENSCSEG00000013359 or entpd4
   Evidence: PMID 10858452

29. HMR_4127, EC 3.6.1.8, 3.6.1.9, 3.6.1.45
   H2O + UDP-glucose → glucose-1-phosphate + 2 H+ + UMP  (cytosol)
   Genes: nudt14 or enpp1
   Evidence: PMID 11579996, 11946484, 12429023, 12846830, 1315502, 2822037, 2848456, 3001038, 4403504, 7532398, 7860751, 8001561

30. HMR_4177, EC 3.1.3.5
   CMP + H2O → cytidine + Pi  (cytosol)
   Genes: LOC103391501 or nt5c1bb or nt5e or nt5c3a or nt5c1aa or LOC103393110 or nt5m
   Evidence: PMID 7479738

31. HMR_4182, EC 2.7.1.-
   cytidine + GTP → CMP + GDP + H+  (cytosol)
   Genes: fam20b or fn3krp or ENSCSEG00000016550 or nol9 or ENSCSEG00000018217

32. HMR_4580, EC 3.5.4.5
   cytidine + H2O → NH3 + uridine  (cytosol)
   Genes: LOC103386134 or aicda
   Evidence: PMID 17066440, 17560270, 17640070, 17672864, 18306229

33. HMR_4676, EC 2.7.1.48
   cytidine + dUTP → CMP + dUDP + H+  (cytosol)
   Genes: uck2b or uck1 or uckl1b or uckl1a
   Evidence: PMID 11306702, 9923963

34. HMR_4179, EC 3.1.3.5
   CMP + H2O → cytidine + Pi  (extracellular)
   Genes: LOC103391501 or nt5c1bb or nt5e or nt5c3a or nt5c1aa or LOC103393110 or nt5m
   Evidence: PMID 7479738

35. HMR_4192, EC 3.6.1.5
   CTP + H2O → CDP + H+ + Pi  (extracellular)
   Genes: entpd1 or entpd3
   Evidence: PMID 15652174, 16752921, 17095758

36. HMR_4183, EC 3.6.1.5
   CDP + H2O → CMP + H+ + Pi  (extracellular)
   Genes: entpd1 or entpd3
   Evidence: PMID 15652174, 16752921, 17095758

37. HMR_4210, EC 2.7.1.40
   H+ + PEP + UDP → pyruvate + UTP  (cytosol)
   Genes: pklr or pkma or pkmb
   Evidence: PMID 1009117, 7154942

38. HMR_6627, EC 2.7.1.40
   dTDP + H+ + PEP ⇌ dTTP + pyruvate  (cytosol)
   Genes: pklr or pkma or pkmb
   Evidence: PMID 8967971, 10585400

39. HMR_6614, EC 2.7.4.6
   dADP + dTTP ⇌ dATP + dTDP  (cytosol)
   Genes: LOC103382188 or nme7 or LOC103399693 or LOC103393462 or nme5 or nme4 or nme6 or LOC103391171 or nme3
   Evidence: PMID 3026468

40. HMR_4635, EC 2.7.4.6
   ADP + dTTP ⇌ ATP + dTDP  (cytosol)
   Genes: LOC103382188 or nme7 or LOC103399693 or LOC103393462 or nme5 or nme4 or nme6 or LOC103391171 or nme3
   Evidence: PMID 132087

41. HMR_4637, EC 2.7.4.12, 2.7.4.9
   ADP + dTDP ⇌ ATP + dTMP  (cytosol)
   Genes: dtymk
   Evidence: PMID 8845311

42. HMR_4056, EC 3.1.3.5, 3.1.3.35
   dTMP + H2O → Pi + thymidine  (cytosol)
   Genes: LOC103391501 or nt5c1bb or nt5e or nt5c3a or nt5c1aa or LOC103393110 or nt5m
   Evidence: PMID 14235544, 15262124, 15990964

43. HMR_4485, EC 2.4.2.1, 2.4.2.4
   2-deoxy-D-ribose-1-phosphate + thymine ⇌ Pi + thymidine  (cytosol)
   Genes: pnp5a or tymp or pnp4a or ENSCSEG00000019272 or ENSCSEG00000019275 or pnp4b or pnp5b
   Evidence: PMID 15262124, 15990964

44. HMR_4644, EC 2.1.1.45
   5,10-methylene-THF + dUMP ⇌ dihydrofolate + dTMP  (cytosol)
   Genes: tyms
   Evidence: PMID 15375535, 15992031, 34155, 3567221, 8621617

45. HMR_4006, EC 2.7.4.6
   ADP + UTP ⇌ ATP + UDP  (cytosol)
   Genes: LOC103382188 or nme7 or LOC103399693 or LOC103393462 or nme5 or nme4 or nme6 or LOC103391171 or nme3
   Evidence: PMID 132087

46. HMR_4032, EC 6.3.4.2
   ATP + NH3 + UTP → ADP + CTP + H+ + Pi  (cytosol)
   Genes: LOC103387882
   Evidence: PMID 10064135, 7695960, 8365402, 932036

47. HMR_4028, EC 2.7.4.6
   ADP + CTP ⇌ ATP + CDP  (cytosol)
   Genes: LOC103382188 or nme7 or LOC103399693 or LOC103393462 or nme5 or nme4 or nme6 or LOC103391171 or nme3
   Evidence: PMID 132087

48. HMR_4194, EC 6.3.4.2
   ATP + glutamine + H2O + UTP → ADP + CTP + glutamate + 2 H+ + Pi  (cytosol)
   Genes: LOC103387882
   Evidence: PMID 16820675, 932036

49. HMR_4211, EC 3.6.1.19
   H2O + UTP → H+ + PPi + UMP  (extracellular)
   Genes: itpa
   Evidence: PMID 15652174, 16752921, 17095758

50. HMR_4346, EC 3.5.2.2
   5,6-Dihydrouracil + H2O → 3-ureidopropionate + H+  (cytosol)
   Genes: LOC103389296 or dpysl3 or dpys or LOC103397699
   Evidence: PMID 2827580

51. HMR_4470, EC 1.3.1.2
   H+ + NADH + thymine → dihydrothymine + NAD+  (cytosol)
   Genes: dpydb
   Evidence: PMID 1260500, 8615641

52. HMR_4736, EC 3.5.2.2
   dihydrothymine + H2O → 3-ureidoisobutyrate + H+  (cytosol)
   Genes: dpys
   Evidence: PMID 17065093

53. HMR_4819, EC 3.5.1.6
   3-ureidoisobutyrate + H+ + H2O → CO2 + D-3-amino-isobutanoate + NH3  (cytosol)
   Genes: upb1
   Evidence: PMID 10542323, 3678231

54. Beta-Ureidopropionase (D-3-Amino-Isobutanoate Forming), EC 3.5.1.6
   3-ureidoisobutyrate + 2 H+ + H2O → CO2 + D-3-amino-isobutanoate + NH4+  (cytosol)
   Genes: upb1
   Evidence: PMID 11508704, 5773299

55. HMR_4471, EC 1.3.1.2
   H+ + NADH + thymine → dihydrothymine + NAD+  (mitochondria)
   Genes: dpydb
   Evidence: PMID 1260500, 8615641

56. HMR_4472, EC 1.3.1.2
   H+ + NADPH + thymine → dihydrothymine + NADP+  (cytosol)
   Genes: dpydb
   Evidence: PMID 15450176

57. HMR_4577, EC 2.4.2.10
   orotidine-5-phosphate + PPi ⇌ orotate + PRPP  (cytosol)
   Genes: umps
   Evidence: PMID 6338005

58. HMR_4575, EC 1.3.5.2, 1.3.1.14
   (S)-dihydroorotate [cytosol] + ubiquinone [mitochondria] ⇌ orotate [cytosol] + ubiquinol [mitochondria]
   Genes: dhodh
   Evidence: PMID 184741, 199900, 216313, 2540819, 3733756, 6186531, 7196415, 8925840, 9179295

59. HMR_4608, EC 3.5.2.3
   (S)-dihydroorotate + H2O ⇌ H+ + N-carbamoyl-L-aspartate  (cytosol)
   Genes: cad
   Evidence: PMID 2903106, 4831620

60. HMR_4672, EC 3.5.4.13
   dCTP + H2O → dUTP + NH3  (cytosol)

61. DUTP Diphosphatase, EC 3.6.1.-, 3.6.1.23, 3.6.1.9
   dUTP + H2O → dUMP + H+ + PPi  (cytosol)

62. HMR_4642, EC 3.1.3.-
   dUMP + H2O → deoxyuridine + Pi  (cytosol)
   Genes: nt5m

63. HMR_6623, EC 2.7.1.21
   deoxyuridine + dGTP → dGDP + dUMP + H+  (cytosol)
   Genes: tk1
   Evidence: PMID 11812127

64. HMR_5415, EC 1.17.4.1
   dADP + H2O + mitooxidized thioredoxin → ADP + mitothioredoxin  (mitochondria)
   Genes: ((LOC103378457 or LOC103395426) and txn2 and rrm2b) or ((LOC103378457 or LOC103395426) and rrm2b)
   Evidence: PMID 5553404, 5671058

65. HMR_5417, EC 1.8.1.9
   H+ + mitooxidized thioredoxin + NADPH → mitothioredoxin + NADP+  (mitochondria)
   Genes: txnrd3 or txnrd2.2
   Evidence: PMID 5553404, 5671058

66. HMR_6622, EC 1.17.4.1
   thioredoxin + UTP → dUTP + H2O + oxidized thioredoxin  (nucleus)
   Genes: ((LOC103378457 or LOC103395426) and txn2 and rrm2b) or ((LOC103378457 or LOC103395426) and rrm2b)
   Evidence: PMID 6997299, 8483833

67. HMR_6624, EC 2.7.1.21
   deoxyuridine + dGTP → dGDP + dUMP + H+  (mitochondria)
   Genes: tk2
   Evidence: PMID 11812127

68. HMR_5416, EC 1.17.4.1
   dGDP + H2O + mitooxidized thioredoxin → GDP + mitothioredoxin  (mitochondria)
   Genes: ((LOC103378457 or LOC103395426) and txn2 and rrm2b) or ((LOC103378457 or LOC103395426) and rrm2b)
   Evidence: PMID 5553404, 5671058

69. HMR_8072
   2-deoxy-D-ribose-1-phosphate + H2O → deoxyribose + Pi  (cytosol)

70. HMR_8637
   cytosine + H2O → NH3 + uracil  (cytosol)

71. 2-Deoxyguanosine 5-Triphosphate Pyrophosphohydrolase, EC 3.6.1.19
   H2O + dGTP ⇌ H+ + PPi + dGMP  (extracellular)
   Genes: itpa
   Evidence: PMID 15652174, 16752921, 17095758

72. DTTP Nucleotidohydrolase, EC 3.6.1.39
   H2O + dTTP ⇌ H+ + Pi + dTDP  (extracellular)
   Genes: entpd1 or entpd3
   Evidence: PMID 1320895, 6097526, 6297538

73. DTDP Diphosphohydrolase, EC 3.6.1.5
   H2O + dTDP ⇌ H+ + Pi + dTMP  (extracellular)
   Genes: entpd1 or entpd3
   Evidence: PMID 15652174, 16752921, 17095758

74. ATP:pseudouridine 5'-phosphotransferase, EC 2.7.1.83
   ATP + Pseudouridine ⇌ ADP + pseudouridine-5-phosphate  (cytosol)

75. HMR_4510, EC 3.1.3.5
   dCMP + H2O → deoxycytidine + Pi  (cytosol)
   Genes: LOC103391501 or nt5c1bb or nt5e or nt5c3a or nt5c1aa or LOC103393110 or nt5m
   Evidence: PMID 11690631, 17405878, 6284244, 7999131

76. HMR_4513, EC 2.7.1.74
   ATP + deoxycytidine → ADP + dCMP + H+  (cytosol)
   Genes: dck
   Evidence: PMID 12036920, 1657002, 213049, 8399394, 9342341, 9593124

77. HMR_4514, EC 3.5.4.14
   deoxycytidine + H2O → deoxyuridine + NH3  (cytosol)
   Genes: LOC103386134 or aicda

Genes: LOC103382188, nme7, LOC103399693, LOC103393462, nme5, nme4, nme6, LOC103391171, nme3, agxt2, txnrd3, txnrd2.2, uck2b, uck1, LOC103391501, nt5c1bb, nt5e, nt5c3a, nt5c1aa, LOC103393110, nt5m, LOC103387882, cad, umps, entpd5a, entpd2b, LOC103381017, entpd6, entpd1, cant1a, entpd3, ENSCSEG00000013359, entpd4, nudt14, enpp1, fam20b, fn3krp, ENSCSEG00000016550, nol9, ENSCSEG00000018217, pklr, pkma, pkmb, itpa, uprt, dpydb, LOC103389296, dpysl3, dpys, LOC103397699, pnp5a, tymp, pnp4a, ENSCSEG00000019272, ENSCSEG00000019275, pnp4b, pnp5b, dck, LOC103386134, aicda, upp1, upp2, dhodh, dtymk, dut, tyms, uckl1b, uckl1a, upb1, LOC103378457, LOC103395426, txn2, rrm2b, tk1, tk2, ENSCSEG00000006462